A KEGG organism pathway
Organism: Sphingopyxis fribergensis (Prokaryotes > Bacteria > Alphaproteobacteria > Sphingopyxis)
The steps and any description are KEGG's general ones. This genome's genes are matched to them by orthology.

## Genes
* SKP52_21860: single-stranded-DNA-specific exonuclease RecJ [K07462; EC 3.1.-.-]
* SKP52_20030: ssDNA-binding protein [K03111]
* SKP52_23970: hypothetical protein [K03111]
* SKP52_21240: single-strand binding protein [K03111]
* recF (SKP52_06465): DNA replication and repair protein RecF [K03629]
* recO (SKP52_09820): DNA repair protein RecO [K03584]
* recR (SKP52_05410): Recombination protein RecR [K06187]
* recA (SKP52_12450): Protein RecA [K03553]
* polA (SKP52_04780): DNA polymerase I [K02335; EC 2.7.7.7]
* ruvA (SKP52_04355): Holliday junction ATP-dependent DNA helicase RuvA [K03550]
* ruvB (SKP52_04345): Holliday junction ATP-dependent DNA helicase RuvB [K03551; EC 5.6.2.4]
* ruvC (SKP52_04360): Crossover junction endodeoxyribonuclease RuvC [K01159; EC 3.1.21.10]
* SKP52_15660: DEAD/DEAH box helicase [K03655; EC 5.6.2.4]
* dnaE1 (SKP52_09180): DNA polymerase III subunit alpha [K02337; EC 2.7.7.7]
* dnaN (SKP52_05220): DNA polymerase III subunit beta [K02338; EC 2.7.7.7]
* SKP52_07085: DNA polymerase III subunits gamma and tau [K02343; EC 2.7.7.7]
* SKP52_21365: DNA polymerase III subunit delta [K02340; EC 2.7.7.7]
* SKP52_08740: DNA-directed DNA polymerase [K02341; EC 2.7.7.7]
* SKP52_20815: DNA polymerase III subunit epsilon [K02342; EC 2.7.7.7]
* SKP52_12635: DNA polymerase III chi subunit, HolC [K02339; EC 2.7.7.7]
* SKP52_18480: primosome assembly protein PriA [K04066; EC 5.6.2.4]

The pathway described above: Homologous recombination - Sphingopyxis fribergensis
KEGG pathway sphk03440
Class: Genetic Information Processing > Replication and repair
